# Coenzyme metabolism > iron-sulfur cluster assembly machinery > plastidial SUF system

Organism: Trifolium pratense
Source: MapMan bin assignment (PLAZA 5.0)

Coenzyme metabolism > iron-sulfur cluster assembly machinery > plastidial SUF system > assembly phase (8):
- TPR.G17447
- TPR.G25446
- TPR.G27227
- TPR.G30544
- TPR.G37491
- TPR.G39070
- TPR.G7828
- TPR.G8526

Coenzyme metabolism > iron-sulfur cluster assembly machinery > plastidial SUF system > transfer phase (8):
- TPR.G2150
- TPR.G2175
- TPR.G2179
- TPR.G23092
- TPR.G30220
- TPR.G31450
- TPR.G4072
- TPR.G9244

Identifier: 7.11.1
Parent bin: Coenzyme metabolism > iron-sulfur cluster assembly machinery
Child terms with annotated genes: Coenzyme metabolism > iron-sulfur cluster assembly machinery > plastidial SUF system > assembly phase (8); Coenzyme metabolism > iron-sulfur cluster assembly machinery > plastidial SUF system > transfer phase (8)
